Pentose and glucuronate interconversions in Loktanella atrilutea DSM 29326
Subsystem of EMBL GEMs Loktanella atrilutea DSM 29326, a genome-scale metabolic model of Loktanella atrilutea DSM 29326. It holds 3 reactions and 2 genes.
The model file names no subsystems; reactions are grouped by the subsystem or pathway that their identifiers have in BiGG, VMH, KEGG or MetaCyc, so a group may be only a fragment of its pathway.

1. Ribitol transport in via proton symporter (Rbtt2)
   H+ [extracellular space] + Ribitol [extracellular space] → H+ [cytosol] + Ribitol [cytosol]

2. Ribitol dehydrogenase (RBTDG), EC 1.1.1.56
   Nicotinamide adenine dinucleotide + Ribitol ⇌ H+ + Nicotinamide adenine dinucleotide - reduced + D-Ribulose  (cytosol)
   Genes: WP_072858078.1

3. RBK Dr (RBK_Dr), EC 2.7.1.16, 2.7.1.47
   ATP + D-Ribulose → ADP + H+ + D-Ribulose 5-phosphate  (cytosol)
   Genes: WP_072858079.1

Genes: WP_072858079.1, WP_072858078.1